Organism: Bifidobacterium italicum. Proteins placed by automatic annotation (unreviewed entries).

Sub-pathway: 2-oxobutanoate from L-threonine
Step 1 of 1: threonine ammonia-lyase (EC 4.3.1.19). Genes: B1400_1465 (A0A2A2EGQ4)
  L-threonine = 2-oxobutanoate + NH4(+) [RHEA:22108]

Sub-pathway: L-isoleucine from 2-oxobutanoate
Step 1 of 4: acetolactate synthase (EC 2.2.1.6). Genes: B1400_0616 (A0A2A2EK92), B1400_0617 (A0A2A2EL44)
  2 pyruvate + H(+) = (2S)-2-acetolactate + CO2 [RHEA:25249]
Step 2 of 4: ketol-acid reductoisomerase (NADP(+)) (EC 1.1.1.86); ketol-acid reductoisomerase [NAD(P)(+)] (EC 1.1.1.383). Genes: ilvC (B1400_0461, A0A2A2ELY2)
  (2R)-2,3-dihydroxy-3-methylbutanoate + NADP(+) = (2S)-2-acetolactate + NADPH + H(+) [RHEA:22068]
  (2R,3R)-2,3-dihydroxy-3-methylpentanoate + NADP(+) = (S)-2-ethyl-2-hydroxy-3-oxobutanoate + NADPH + H(+) [RHEA:13493]
Step 3 of 4: dihydroxy-acid dehydratase (EC 4.2.1.9). Genes: ilvD (B1400_0301, A0A2A2EM98)
  (2R,3R)-2,3-dihydroxy-3-methylpentanoate = (S)-3-methyl-2-oxopentanoate + H2O [RHEA:27694]
  (2R)-2,3-dihydroxy-3-methylbutanoate = 3-methyl-2-oxobutanoate + H2O [RHEA:24809]
Step 4 of 4: branched-chain-amino-acid transaminase (EC 2.6.1.42). Genes: B1400_1568 (A0A2A2EFF2)
  L-isoleucine + 2-oxoglutarate = (S)-3-methyl-2-oxopentanoate + L-glutamate [RHEA:24801]
  L-valine + 2-oxoglutarate = 3-methyl-2-oxobutanoate + L-glutamate [RHEA:24813]
  L-leucine + 2-oxoglutarate = 4-methyl-2-oxopentanoate + L-glutamate [RHEA:18321]

Pathway: L-isoleucine biosynthesis (amino-acid biosynthesis) in Bifidobacterium italicum.
